# Carbohydrate metabolism > nucleotide sugar biosynthesis > UDP-N-acetylglucosamine biosynthesis > de novo biosynthesis > N-acetylglucosamine-phosphate mutase

Organism: Asparagus officinalis
Source: MapMan bin assignment (PLAZA 5.0)

Genes assigned to this bin (2):
- evm.TU.AsparagusV1_05.2724.V1.1
- evm.TU.AsparagusV1_09.92.V1.1

Identifier: 3.13.9.1.3
Parent bin: Carbohydrate metabolism > nucleotide sugar biosynthesis > UDP-N-acetylglucosamine biosynthesis > de novo biosynthesis
